Organism: Simiduia agarivorans SA1 = DSM 21679. Proteins placed by automatic annotation (unreviewed entries).

Sub-pathway: protoheme from protoporphyrin-IX
Step 1 of 1: protoporphyrin ferrochelatase (EC 4.98.1.1); coproporphyrin ferrochelatase (EC 4.99.1.9). Genes: hemH (M5M_01300, K4KEK8)
  heme b + 2 H(+) = protoporphyrin IX + Fe(2+) [RHEA:22584]
  Fe-coproporphyrin III + 2 H(+) = coproporphyrin III + Fe(2+) [RHEA:49572]

Not placed at a step:
Other members. Genes: M5M_11775 (K4L029)

Pathway: protoheme biosynthesis (porphyrin-containing compound metabolism) in Simiduia agarivorans SA1 = DSM 21679.
